CRISPR-Cas system in Neorhizobium galegae bv. orientalis HAMBI 540

Genome GCF_000731315.1 (Alphaproteobacteria); 1 of 46 orthologous groups present.

- Csa3, CRISPR-associated protein Csa3, CARF domain (COG3415): RG540_RS06905 (WP_038586009.1, 359 aa), RG540_RS31750 (WP_174479289.1, 314 aa), RG540_RS31915 (WP_155414878.1, 300 aa)
Not found in this genome: Cas3 (COG1203), Csm5 (COG1332), Cmr4 (COG1336), Csm3 (COG1337), Cas2 (COG1343), Cas10 (COG1353), Cmr1 (COG1367), Csm2 (COG1421), Cas4 (COG1468), Csx1 (COG1517), Cas1 (COG1518), Csm4 (COG1567), Cas6 (COG1583), Cmr6 (COG1604), Cas5 (COG1688), Cmr3 (COG1769), Cas7 (COG1857), Cas3 (COG2254), Cmr5 (COG3337), Cas9 (COG3513), Cas7 (COG3649), Csm6 (COG4006), Cas4 (COG4343), Cas6a (COG5551), Cas10d (COG5930), Cas12a (COG5931), Cas3f (COG5932), Cas5f (COG5933), Cas6e (COG5934), Cas6f (COG5935), Cas7f (COG5936), Cas8a4 (COG5937), Cas8b1 (COG5938), Cas8b2 (COG5939), Cas8b3 (COG5940), Cas8c (COG5941), Cas8e (COG5942), Cas8f (COG5943), Cas8g1 (COG5944), Csb1gr7 (COG5945), Csb5gr5 (COG5946), Csc1gr5 (COG5947), Csc2gr7 (COG5948), Cse2gr11 (COG5949), Csx10gr5 (COG5950)
